Organism: Campylobacter estrildidarum. Proteins placed by automatic annotation (unreviewed entries).

Member: phosphogluconate dehydratase (EC 4.2.1.12). Genes: edd (CQA69_08225, A0A4U7BJ35)
  6-phospho-D-gluconate = 2-dehydro-3-deoxy-6-phospho-D-gluconate + H2O [RHEA:17277]

Pathway: Entner-Doudoroff pathway (carbohydrate metabolism) in Campylobacter estrildidarum.
